Organism: Tsuneonella dongtanensis. Proteins placed by automatic annotation (unreviewed entries).

Sub-pathway: pyridoxine 5'-phosphate from D-erythrose 4-phosphate
Step 5 of 5: pyridoxine 5'-phosphate synthase (EC 2.6.99.2). Genes: pdxJ (A6F68_01624, A0A1B2ADC3)
  3-amino-2-oxopropyl phosphate + 1-deoxy-D-xylulose 5-phosphate = pyridoxine 5'-phosphate + phosphate + 2 H2O + H(+) [RHEA:15265]

Pathway: pyridoxine 5'-phosphate biosynthesis (cofactor biosynthesis) in Tsuneonella dongtanensis.
